Organism: Carpinus fangiana
Source: MapMan bin assignment (PLAZA 5.0)

Genes assigned to this bin (2):
- Cfa009861
- Cfa010180

MapMan bin: Protein homeostasis > ubiquitin-proteasome system > 26S proteasome > regulation > regulatory protein (PTRE1)
Identifier: 19.2.5.3.1
Parent bin: Protein homeostasis > ubiquitin-proteasome system > 26S proteasome > regulation
